Carbohydrate metabolism > nucleotide sugar biosynthesis > UDP-N-acetylglucosamine biosynthesis > de novo biosynthesis > glutamine:fructose-6-phosphate amidotransferase
Eragrostis curvula, MapMan bin assignment (PLAZA 5.0)

Identifier: 3.13.9.1.1
Parent bin: Carbohydrate metabolism > nucleotide sugar biosynthesis > UDP-N-acetylglucosamine biosynthesis > de novo biosynthesis

Genes assigned to this bin (5):
EJB05_02107, EJB05_29691, EJB05_51875, EJB05_53798, EJB05_53801
